Carbohydrate-active enzymes of one genome, by CAZy family (locus or protein name [GenBank protein]).
Glycoside Hydrolases (GH) in 25 proteins; GlycosylTransferases (GT) in 37 proteins; Polysaccharide Lyases (PL) in 4 proteins; Carbohydrate Esterases (CE) in 3 proteins; Carbohydrate-Binding Modules (CBM) in 8 proteins

GH2 (1): MJO53_12440 [USD24485.1]
GH3 (2): MJO53_14085 [USD24804.1]; MJO53_12070 [USD24414.1]
GH4 (1): MJO53_03310 [USD25930.1]
GH5 (1): MJO53_00745 [USD25443.1]
GH13 (4): MJO53_06015 [USD26446.1]; MJO53_05155 [USD26280.1]; MJO53_11175 [USD24237.1]; MJO53_00200 [USD25336.1]
GH15 (1): MJO53_00390 [USD25374.1]
GH20 (1): MJO53_11600 [USD24322.1]
GH23 (1): MJO53_00255 [USD25347.1]
GH23+CBM50+CBM50 (1): MJO53_07045 [USD26649.1]
GH31 (1): MJO53_00920 [USD25477.1]
GH63 (1): MJO53_12450 [USD24487.1]
GH65 (1): MJO53_11180 [USD24238.1]
GH73+CBM50 (1): MJO53_04385 [USD26131.1]
GH92 (1): MJO53_12345 [USD24466.1]
GH97 (1): MJO53_11860 [USD24372.1]
GH109 (1): MJO53_02175 [USD25713.1]
GH113 (1): MJO53_05005 [USD26250.1]
GH171 (2): MJO53_12170 [USD24432.1]; MJO53_03440 [USD25955.1]
GT2 (14): MJO53_11570 [USD24316.1]; MJO53_13525 [USD24694.1]; MJO53_16515 [USD25280.1]; MJO53_11575 [USD24317.1]; MJO53_11640 [USD24330.1]; MJO53_00305 [USD25357.1]; MJO53_15890 [USD25159.1]; MJO53_05025 [USD26254.1]; MJO53_15000 [USD24982.1]; MJO53_05350 [USD26318.1]; MJO53_00730 [USD25440.1]; MJO53_05020 [USD26253.1]; MJO53_03940 [USD26051.1]; MJO53_07750 [USD26778.1]
GT4 (7): MJO53_14170 [USD24821.1]; MJO53_14155 [USD24818.1]; MJO53_11565 [USD24315.1]; MJO53_14090 (BshA) [USD24805.1]; MJO53_07175 [USD26670.1]; MJO53_14150 [USD24817.1]; MJO53_14235 [USD24834.1]
GT5 (2): MJO53_05630 (fragment) [USD26374.1]; MJO53_03590 [USD25985.1]
GT19 (1): MJO53_04785 (LpxB) [USD26208.1]
GT20 (1): MJO53_00395 [USD25375.1]
GT28 (1): MJO53_02685 (MurG) [USD25811.1]
GT30 (1): MJO53_09485 [USD23915.1]
GT51 (2): MJO53_07395 [USD26712.1]; MJO53_04465 (PbpC) [USD26147.1]
GT119 (2): MJO53_04760 (RodA) [USD26203.1]; MJO53_02690 [USD25812.1]
GT121 (1): MJO53_07150 [USD26665.1]
GT133 (1): MJO53_07155 [USD26666.1]
GTnc (4): MJO53_00750 [USD25444.1]; MJO53_14915 [USD24966.1]; MJO53_05285 [USD26305.1]; MJO53_15390 [USD25060.1]
PL1 (1): MJO53_14205 [USD24828.1]
PL6 (1): MJO53_09720 [USD23960.1]
PL17 (1): MJO53_09725 [USD23961.1]
PL26 (1): MJO53_12560 [USD24509.1]
CE11 (1): MJO53_15190 [USD25020.1]
CE14 (1): MJO53_14555 (Bshb1) [USD24896.1]
CE20 (1): MJO53_12365 [USD24470.1]
CBM48+GH13 (1): MJO53_00925 (GlgB) [USD25478.1]
CBM50 (2): MJO53_12680 [USD24533.1]; MJO53_08330 [USD26891.1]
CBM50+CBM50+CBM50+CBM50+CBM50 (1): MJO53_01115 [USD25515.1]
CBM98+CBM48+GH13 (1): MJO53_11210 [USD24244.1]

Name of this entry: Flagellimonas marinaquae SCSIO W0262.